Glutamate metabolism in Arthrospira platensis NIES 39
Subsystem of EMBL GEMs Arthrospira platensis NIES 39, a genome-scale metabolic model of Arthrospira platensis NIES 39. It holds 4 reactions and 4 genes.
The model file names no subsystems; reactions are grouped by the subsystem or pathway that their identifiers have in BiGG, VMH, KEGG or MetaCyc, so a group may be only a fragment of its pathway.

1. Glutamine synthetase (GLNS), EC 6.3.1.2
   ATP + L-Glutamate + Ammonium -> ADP + L-Glutamine + H+ + Phosphate  (cytosol)
   Genes: WP_006618330.1

2. Glutaminase (GLUN), EC 6.3.5.5
   L-Glutamine + H2O -> L-Glutamate + Ammonium  (cytosol)
   Genes: WP_014275272.1 or WP_035735445.1

3. Glutamate dehydrogenase  NAD (GLUDxi), EC 1.4.1.4
   L-Glutamate + H2O + NAD+ -> 2-Oxoglutarate + H+ + NADH + Ammonium  (cytosol)
   Genes: WP_006618755.1

4. Glutamate dehydrogenase (NADP) (GLUDy), EC 1.4.1.4
   L-Glutamate + H2O + NADP+ <-> 2-Oxoglutarate + H+ + NADPH + Ammonium  (cytosol)
   Genes: WP_006618755.1